# Aminoacyl-tRNA biosynthesis - Neisseria weaveri
KEGG pathway nwe00970
Organism: Neisseria weaveri (Prokaryotes > Bacteria > Betaproteobacteria > Neisseria)
The steps and any description are KEGG's general ones. This genome's genes are matched to them by orthology.
Class: Genetic Information Processing > Translation

Reactions
* L-Tyrosine => L-Tyrosyl-tRNA(Tyr). ATP + L-Tyrosine + tRNA(Tyr) <=> AMP + Diphosphate + L-Tyrosyl-tRNA(Tyr) (R02918, EC 6.1.1.1). Catalysed by tyrosyl-tRNA synthetase: tyrS (SAMEA3174300_0138).
* L-Alanine => L-Alanyl-tRNA. ATP + L-Alanine + tRNA(Ala) <=> AMP + Diphosphate + L-Alanyl-tRNA (R03038, EC 6.1.1.7). Catalysed by alanyl-tRNA synthetase: alaS (SAMEA3174300_0440).
* L-Arginine => L-Arginyl-tRNA(Arg). ATP + L-Arginine + tRNA(Arg) <=> AMP + Diphosphate + L-Arginyl-tRNA(Arg) (R03646, EC 6.1.1.19). Catalysed by arginyl-tRNA synthetase: argS (SAMEA3174300_1354).
* L-Asparaginyl-tRNA(Asn) => L-Aspartyl-tRNA(Asn). L-Asparaginyl-tRNA(Asn) + L-Glutamate + Orthophosphate + ADP <=> L-Aspartyl-tRNA(Asn) + L-Glutamine + ATP + H2O (R04212, EC 6.3.5.6). Catalysed by aspartyl-tRNA(Asn)/glutamyl-tRNA(Gln) amidotransferase subunit A: gatA (SAMEA3174300_0714); aspartyl-tRNA(Asn)/glutamyl-tRNA(Gln) amidotransferase subunit B: gatB (SAMEA3174300_0709); aspartyl-tRNA(Asn)/glutamyl-tRNA(Gln) amidotransferase subunit C: gatC (SAMEA3174300_0715).
* L-Cysteine => L-Cysteinyl-tRNA(Cys). ATP + L-Cysteine + tRNA(Cys) <=> AMP + Diphosphate + L-Cysteinyl-tRNA(Cys) (R03650, EC 6.1.1.16). Catalysed by cysteinyl-tRNA synthetase: cysS (SAMEA3174300_1615).
* L-Glutamine => Glutaminyl-tRNA. ATP + L-Glutamine + tRNA(Gln) <=> AMP + Diphosphate + Glutaminyl-tRNA (R03652, EC 6.1.1.18). Catalysed by glutaminyl-tRNA synthetase: glnS (SAMEA3174300_0428).
* Glutaminyl-tRNA => L-Glutamyl-tRNA(Gln). Glutaminyl-tRNA + L-Glutamate + Orthophosphate + ADP <=> L-Glutamyl-tRNA(Gln) + L-Glutamine + ATP + H2O (R03905, EC 6.3.5.7). Catalysed by aspartyl-tRNA(Asn)/glutamyl-tRNA(Gln) amidotransferase subunit A: gatA; aspartyl-tRNA(Asn)/glutamyl-tRNA(Gln) amidotransferase subunit B: gatB; aspartyl-tRNA(Asn)/glutamyl-tRNA(Gln) amidotransferase subunit C: gatC.
* Glycine => Glycyl-tRNA(Gly). ATP + Glycine + tRNA(Gly) <=> AMP + Diphosphate + Glycyl-tRNA(Gly) (R03654, EC 6.1.1.14). Catalysed by glycyl-tRNA synthetase alpha chain: glyQ (SAMEA3174300_1183); glycyl-tRNA synthetase beta chain: glyS (SAMEA3174300_1181).
* L-Histidine => L-Histidyl-tRNA(His). ATP + L-Histidine + tRNA(His) <=> AMP + Diphosphate + L-Histidyl-tRNA(His) (R03655, EC 6.1.1.21). Catalysed by histidyl-tRNA synthetase: hisS (SAMEA3174300_0369).
* L-Isoleucine => L-Isoleucyl-tRNA(Ile). ATP + L-Isoleucine + tRNA(Ile) <=> AMP + Diphosphate + L-Isoleucyl-tRNA(Ile) (R03656, EC 6.1.1.5). Catalysed by isoleucyl-tRNA synthetase: ileS (SAMEA3174300_1051).
* L-Leucine => L-Leucyl-tRNA. ATP + L-Leucine + tRNA(Leu) <=> AMP + Diphosphate + L-Leucyl-tRNA (R03657, EC 6.1.1.4). Catalysed by leucyl-tRNA synthetase: leuS (SAMEA3174300_1409).
* L-Lysine => L-Lysyl-tRNA. ATP + L-Lysine + tRNA(Lys) <=> AMP + Diphosphate + L-Lysyl-tRNA (R03658, EC 6.1.1.6). Catalysed by lysyl-tRNA synthetase, class II: lysS (SAMEA3174300_1769).
* L-Methionine => L-Methionyl-tRNA. ATP + L-Methionine + tRNA(Met) <=> AMP + Diphosphate + L-Methionyl-tRNA (R03659, EC 6.1.1.10). Catalysed by methionyl-tRNA synthetase: metG (SAMEA3174300_1836).
* L-Methionyl-tRNA + 10-Formyltetrahydrofolate <=> Tetrahydrofolate + N-Formylmethionyl-tRNA (R03940, EC 2.1.2.9). Catalysed by methionyl-tRNA formyltransferase: fmt_2 (SAMEA3174300_1897), fmt_1 (SAMEA3174300_0083).
* L-Phenylalanine => L-Phenylalanyl-tRNA(Phe). ATP + L-Phenylalanine + tRNA(Phe) <=> AMP + Diphosphate + L-Phenylalanyl-tRNA(Phe) (R03660, EC 6.1.1.20). Catalysed by phenylalanyl-tRNA synthetase alpha chain: pheS (SAMEA3174300_1036); phenylalanyl-tRNA synthetase beta chain: pheT (SAMEA3174300_1035).
* L-Proline => L-Prolyl-tRNA(Pro). ATP + L-Proline + tRNA(Pro) <=> AMP + Diphosphate + L-Prolyl-tRNA(Pro) (R03661, EC 6.1.1.15). Catalysed by prolyl-tRNA synthetase: proS (SAMEA3174300_1029).
* L-Serine => L-Seryl-tRNA(Ser). ATP + L-Serine + tRNA(Ser) <=> AMP + Diphosphate + L-Seryl-tRNA(Ser) (R03662, EC 6.1.1.11). Catalysed by seryl-tRNA synthetase: serS (SAMEA3174300_0704).
* L-Threonine => L-Threonyl-tRNA(Thr). ATP + L-Threonine + tRNA(Thr) <=> AMP + Diphosphate + L-Threonyl-tRNA(Thr) (R03663, EC 6.1.1.3). Catalysed by threonyl-tRNA synthetase: thrS (SAMEA3174300_1040).
* L-Tryptophan => L-Tryptophanyl-tRNA(Trp). ATP + L-Tryptophan + tRNA(Trp) <=> AMP + Diphosphate + L-Tryptophanyl-tRNA(Trp) (R03664, EC 6.1.1.2). Catalysed by tryptophanyl-tRNA synthetase: trpS (SAMEA3174300_0950).
* L-Valine => L-Valyl-tRNA(Val). ATP + L-Valine + tRNA(Val) <=> AMP + Diphosphate + L-Valyl-tRNA(Val) (R03665, EC 6.1.1.9). Catalysed by valyl-tRNA synthetase: valS (SAMEA3174300_1441).
* L-Aspartate => L-Aspartyl-tRNA(Asp). tRNA(Asp) + L-Aspartate + ATP <=> L-Aspartyl-tRNA(Asp) + Diphosphate + AMP (R05577, EC 6.1.1.12). Catalysed by aspartyl-tRNA synthetase: aspS (SAMEA3174300_0461).
* L-Glutamate => L-Glutamyl-tRNA(Glu). tRNA(Glu) + L-Glutamate + ATP <=> L-Glutamyl-tRNA(Glu) + Diphosphate + AMP (R05578, EC 6.1.1.17). Catalysed by glutamyl-tRNA synthetase: gltX (SAMEA3174300_1750).
* L-Serine => L-Seryl-tRNA(Sec). ATP + L-Serine + tRNA(Sec) <=> AMP + Diphosphate + L-Seryl-tRNA(Sec) (R08218, EC 6.1.1.11). Catalysed by seryl-tRNA synthetase: serS.

Other genes on the map
* SAMEA3174300_1603: tRNA-Ala [K14218]
* SAMEA3174300_1994: tRNA-Ala [K14218]
* SAMEA3174300_1459: tRNA-Ala [K14218]
* SAMEA3174300_1664: tRNA-Ala [K14218]
* SAMEA3174300_1721: tRNA-Ala [K14218]
* SAMEA3174300_2023: tRNA-Arg [K14219]
* SAMEA3174300_0199: tRNA-Arg [K14219]
* SAMEA3174300_0425: tRNA-Arg [K14219]
* SAMEA3174300_1085: tRNA-Arg [K14219]
* SAMEA3174300_2002: tRNA-Arg [K14219]
* SAMEA3174300_1412: tRNA-Asn [K14220]
* SAMEA3174300_0442: tRNA-Asn [K14220]
* SAMEA3174300_0115: tRNA-Asp [K14221]
* SAMEA3174300_1185: tRNA-Asp [K14221]
* SAMEA3174300_1342: tRNA-Cys [K14222]
* SAMEA3174300_0291: tRNA-Gln [K14223]
* SAMEA3174300_0292: tRNA-Gln [K14223]
* SAMEA3174300_0198: tRNA-Glu [K14224]
* SAMEA3174300_0174: tRNA-Glu [K14224]
* SAMEA3174300_0426: tRNA-Glu [K14224]
* SAMEA3174300_1343: tRNA-Gly [K14225]
* SAMEA3174300_1344: tRNA-Gly [K14225]
* SAMEA3174300_1345: tRNA-Gly [K14225]
* SAMEA3174300_1910: tRNA-Gly [K14225]
* SAMEA3174300_2024: tRNA-His [K14226]
* SAMEA3174300_1665: tRNA-Ile [K14227]
* SAMEA3174300_1722: tRNA-Ile [K14227]
* SAMEA3174300_1460: tRNA-Ile [K14227]
* SAMEA3174300_1993: tRNA-Ile [K14227]
* SAMEA3174300_1119: tRNA-Leu [K14228]
* SAMEA3174300_1189: tRNA-Leu [K14228]
* SAMEA3174300_0632: tRNA-Ser [K14228]
* SAMEA3174300_0633: tRNA-Ser [K14228]
* SAMEA3174300_1118: tRNA-Leu [K14228]
* SAMEA3174300_1341: tRNA-Leu [K14228]
* SAMEA3174300_1493: tRNA-Leu [K14228]
* SAMEA3174300_1785: tRNA-Lys [K14229]
* SAMEA3174300_1819: tRNA-Lys [K14229]
* SAMEA3174300_0229: tRNA-Met [K14230]
* SAMEA3174300_1602: tRNA-Met [K14230]
* SAMEA3174300_1810: tRNA-Met [K14230]
* SAMEA3174300_1703: tRNA-Phe [K14231]
* SAMEA3174300_0181: tRNA-Pro [K14232]
* SAMEA3174300_1032: tRNA-Pro [K14232]
* SAMEA3174300_2022: tRNA-Pro [K14232]
* SAMEA3174300_0340: tRNA-Ser [K14233]
* SAMEA3174300_0417: tRNA-Ser [K14233]
* SAMEA3174300_0747: tRNA-Ser [K14233]
* SAMEA3174300_0341: tRNA-Ser [K14233]
* SAMEA3174300_1062: tRNA-Thr [K14234]
* SAMEA3174300_1911: tRNA-Thr [K14234]
* SAMEA3174300_1913: tRNA-Trp [K14235]
* SAMEA3174300_1909: tRNA-Tyr [K14236]
* SAMEA3174300_0114: tRNA-Val [K14237]
* SAMEA3174300_1186: tRNA-Val [K14237]
